L-kynurenine degradation in Glaciimonas soli

Class: Amino-acid degradation. Proteins placed by automatic annotation (unreviewed entries).

Sub-pathway: L-alanine and anthranilate from L-kynurenine
Step 1 of 1: kynureninase (EC 3.7.1.3). Genes: kynU (GEV47_09135, A0A843YW85)
  3-hydroxy-L-kynurenine + H2O = 3-hydroxyanthranilate + L-alanine + H(+) [RHEA:25143]
  L-kynurenine + H2O = anthranilate + L-alanine + H(+) [RHEA:16813]
